A KEGG organism pathway
Organism: Mycolicibacterium aichiense (Prokaryotes > Bacteria > Actinomycetota > Mycolicibacterium)
Genes are placed on KEGG's reference pathway by orthology. The organism may not use every step.

Reactions
  Benzoyl phosphate => Benzoate. Benzoyl phosphate + H2O <=> Benzoate + Orthophosphate (R01421, EC 3.6.1.7). Catalysed by acylphosphatase: acyP (MAIC_18330).
  4-Hydroxyphenylglyoxylate => 4-Hydroxybenzaldehyde. 4-Hydroxyphenylglyoxylate <=> 4-Hydroxybenzaldehyde + CO2 (R02672, EC 4.1.1.7). Catalysed by benzoylformate decarboxylase: MAIC_46280.
  alpha-Oxo-benzeneacetic acid => Benzaldehyde. alpha-Oxo-benzeneacetic acid <=> Benzaldehyde + CO2 (R01764, EC 4.1.1.7). Catalysed by benzoylformate decarboxylase: MAIC_46280.
  Crotonoyl-CoA => (S)-3-Hydroxybutanoyl-CoA. (S)-3-Hydroxybutanoyl-CoA <=> Crotonoyl-CoA + H2O (R03026, EC 4.2.1.17). Catalysed by enoyl-CoA hydratase: echA8 (MAIC_44260), MAIC_37070, MAIC_24270, echA17 (MAIC_17160).
  Thiobenzamide => Thiobenzamide S-oxide. Thiobenzamide + Oxygen + NADPH + H+ <=> Thiobenzamide S-oxide + NADP+ + H2O (R07836, EC 1.14.13.-). Catalysed by monooxygenase: ethA (MAIC_01680), MAIC_16320.
  Thiobenzamide S-oxide => Thiobenzamide S,S-dioxide. Thiobenzamide S-oxide + NADPH + H+ + Oxygen <=> Thiobenzamide S,S-dioxide + NADP+ + H2O (R07837, EC 1.14.13.-). Catalysed by monooxygenase: ethA, MAIC_16320.
  Benzonitrile => Benzamide. Benzonitrile + H2O <=> Benzamide (R05596, EC 4.2.1.84). Catalysed by nitrile hydratase subunit alpha: nthA (MAIC_45030), MAIC_51020; nitrile hydratase subunit beta: MAIC_45040, nthB (MAIC_51030).
  Benzamide => Benzoate. Benzamide + H2O <=> Benzoate + Ammonia (R05590, EC 3.5.1.4). Catalysed by amidase: amiC (MAIC_18790), MAIC_28350, amiA2 (MAIC_35260), amiB2 (MAIC_40510).

Name of this pathway: Aminobenzoate degradation - Mycolicibacterium aichiense
KEGG pathway maic00627
Class: Metabolism > Xenobiotics biodegradation and metabolism
